Organism: Brassica rapa
Source: MapMan bin assignment (PLAZA 5.0)

Genes assigned to this bin (5):
BraA01t04499Z, BraA02t08824Z, BraA05t22984Z, BraA06t26701Z, BraA09t36148Z

MapMan bin: Protein biosynthesis > ribosome biogenesis > small ribosomal subunit (SSU) > SSU proteome > component RPS24
Identifier: 17.1.3.1.25
Parent bin: Protein biosynthesis > ribosome biogenesis > small ribosomal subunit (SSU) > SSU proteome
